Purine and Pyrimidine Biosynthesis in Nocardioides alkalitolerans DSM 16699
Subsystem of EMBL GEMs Nocardioides alkalitolerans DSM 16699, a genome-scale metabolic model of Nocardioides alkalitolerans DSM 16699. It holds 23 reactions and 26 genes.
The model file names no subsystems; reactions are grouped by the subsystem or pathway that their identifiers have in BiGG, VMH, KEGG or MetaCyc, so a group may be only a fragment of its pathway.

1. Adenylosuccinate synthase (ADSS), EC 6.3.4.4
   L-Aspartate + GTP + IMP => N6-(1,2-Dicarboxyethyl)-AMP + GDP + 2 H+ + Phosphate  (cytosol)
   Genes: WP_028474409.1 or WP_028474656.1

2. Adenylsuccinate lyase (ADSL1r), EC 4.3.2.2
   N6-(1,2-Dicarboxyethyl)-AMP <=> AMP + Fumarate  (cytosol)
   Genes: WP_043644373.1

3. Adenylosuccinate lyase (ADSL2r), EC 4.3.2.2
   (S)-2-[5-Amino-1-(5-phospho-D-ribosyl)imidazole-4-carboxamido]succinate <=> 5-Amino-1-(5-Phospho-D-ribosyl)imidazole-4-carboxamide + Fumarate  (cytosol)
   Genes: WP_043644373.1

4. Phosphoribosylaminoimidazolecarboxamide formyltransferase (AICART), EC 2.1.2.3
   10-Formyltetrahydrofolate + 5-Amino-1-(5-Phospho-D-ribosyl)imidazole-4-carboxamide <=> 5-Formamido-1-(5-phospho-D-ribosyl)imidazole-4-carboxamide + 5,6,7,8-Tetrahydrofolate  (cytosol)
   Genes: WP_028473364.1

5. IMP cyclohydrolase (IMPC), EC 3.5.4.10
   H2O + IMP <=> 5-Formamido-1-(5-phospho-D-ribosyl)imidazole-4-carboxamide  (cytosol)
   Genes: WP_028473364.1

6. Phosphoribosylglycinamide formyltransferase (GARFT), EC 2.1.2.2
   10-Formyltetrahydrofolate + N1-(5-Phospho-D-ribosyl)glycinamide <=> N2-Formyl-N1-(5-phospho-D-ribosyl)glycinamide + H+ + 5,6,7,8-Tetrahydrofolate  (cytosol)
   Genes: WP_028473365.1

7. Phosphoribosylformylglycinamidine synthase (PRFGS), EC 6.3.5.3
   ATP + N2-Formyl-N1-(5-phospho-D-ribosyl)glycinamide + L-Glutamine + H2O => ADP + 2-(Formamido)-N1-(5-phospho-D-ribosyl)acetamidine + L-Glutamate + H+ + Phosphate  (cytosol)
   Genes: WP_028472194.1 or (WP_028474670.1 and WP_043645197.1)

8. Phosphoribosylaminoimidazole synthase (PRAIS), EC 6.3.3.1
   ATP + 2-(Formamido)-N1-(5-phospho-D-ribosyl)acetamidine => ADP + 5-amino-1-(5-phospho-D-ribosyl)imidazole + 2 H+ + Phosphate  (cytosol)
   Genes: WP_028474703.1

9. Aspartate carbamoyltransferase (ASPCT), EC 2.1.3.2
   L-Aspartate + Carbamoyl phosphate => N-Carbamoyl-L-aspartate + H+ + Phosphate  (cytosol)
   Genes: WP_028471598.1

10. Dihydroorotase (DHORTS), EC 3.5.2.3
   (S)-Dihydroorotate + H2O <=> N-Carbamoyl-L-aspartate + H+  (cytosol)
   Genes: WP_043641826.1

11. CTP synthase (glutamine) (CTPS2), EC 6.3.4.2
   ATP + L-Glutamine + H2O + UTP => ADP + CTP + L-Glutamate + 2 H+ + Phosphate  (cytosol)
   Genes: WP_028473212.1

12. Dihydoorotic acid dehydrogenase (quinone8) (DHORD2)
   (S)-Dihydroorotate + Ubiquinone-8 => Orotate + Ubiquinol-8  (cytosol)
   Genes: WP_028471595.1

13. Orotate phosphoribosyltransferase (ORPT), EC 2.4.2.10
   Orotidine 5'-phosphate + Diphosphate <=> Orotate + 5-Phospho-alpha-D-ribose 1-diphosphate  (cytosol)
   Genes: WP_028474127.1

14. Glutamine phosphoribosyldiphosphate amidotransferase (GLUPRT), EC 2.4.2.14
   L-Glutamine + H2O + 5-Phospho-alpha-D-ribose 1-diphosphate => L-Glutamate + Diphosphate + 5-Phospho-beta-D-ribosylamine  (cytosol)
   Genes: WP_028473696.1 or WP_052337216.1

15. Phosphoribosylglycinamide synthase (PRAGSr), EC 6.3.4.13
   ATP + Glycine + 5-Phospho-beta-D-ribosylamine <=> ADP + N1-(5-Phospho-D-ribosyl)glycinamide + H+ + Phosphate  (cytosol)
   Genes: WP_028474660.1

16. GAR transformylase-T (GART), EC 2.1.2.-
   ATP + Formate + N1-(5-Phospho-D-ribosyl)glycinamide => ADP + N2-Formyl-N1-(5-phospho-D-ribosyl)glycinamide + H+ + Phosphate  (cytosol)
   Genes: WP_028471878.1

17. Dihydroorotic acid (menaquinone-8) (DHORD5)
   (S)-Dihydroorotate + Menaquinone 8 => Menaquinol 8 + Orotate  (cytosol)
   Genes: WP_028471595.1

18. IMP dehydrogenase (IMPD), EC 1.1.1.205
   H2O + IMP + NAD+ => H+ + NADH + Xanthosine 5'-phosphate  (cytosol)
   Genes: WP_028471936.1 or WP_028472541.1 or (WP_028472537.1 and WP_028472541.1 and WP_028473141.1)

19. GMP synthase (GMPS), EC 6.3.5.2
   ATP + Ammonium + Xanthosine 5'-phosphate => AMP + GMP + 2 H+ + Diphosphate  (cytosol)
   Genes: WP_052336809.1

20. Guanylate kinase  GMPdATP (GK2), EC 2.7.4.8
   DATP + GMP <=> DADP + GDP  (cytosol)

21. GMP synthase (GMPS2), EC 6.3.5.2
   ATP + L-Glutamine + H2O + Xanthosine 5'-phosphate => AMP + L-Glutamate + GMP + 2 H+ + Diphosphate  (cytosol)
   Genes: WP_028472545.1 or WP_052336809.1

22. Orotidine-5'-phosphate decarboxylase (OMPDC), EC 4.1.1.23
   H+ + Orotidine 5'-phosphate => CO2 + UMP  (cytosol)
   Genes: WP_028471594.1

23. Phosphoribosylaminoimidazolesuccinocarboxamide synthase (PRASCSi), EC 6.3.2.6
   5-amino-1-(5-phospho-D-ribosyl)imidazole-4-carboxylate + L-Aspartate + ATP => (S)-2-[5-Amino-1-(5-phospho-D-ribosyl)imidazole-4-carboxamido]succinate + ADP + H+ + Phosphate  (cytosol)
   Genes: WP_028474664.1